One subsystem of EMBL GEMs Actinomyces vaccimaxillae DSM 15804, a genome-scale metabolic model of Actinomyces vaccimaxillae DSM 15804: 5 reactions.
The model file names no subsystems; reactions are grouped by the subsystem or pathway that their identifiers have in BiGG, VMH, KEGG or MetaCyc, so a group may be only a fragment of its pathway.

1. Fatty acid synthase  n C120, EC 2.3.1.85
   Decanoate (n-C10:0) + 3 H+ + Malonyl-CoA + 2 NADPH -> CO2 + CoA + Dodecanoate (n-C12:0) + H2O + 2 NADP+  (cytosol)

2. PLCD
   H2O + Phosphatidyl 1D myo inositol -> 1,2-Diacyl-sn-glycerol (dihexadecanoyl, n-C16:0) + H+ + 1D-myo-Inositol 1-phosphate  (cytosol)

3. PLIPA1E160, EC 3.1.1.32
   H2O + Phosphatidylethanolamine (dihexadecanoyl, n-C16:0) -> 2-Acyl-sn-glycero-3-phosphoethanolamine (n-C16:0) + H+ + Hexadecanoate (n-C16:0)  (cytosol)

4. Fatty acid synthase  n C181
   4 H+ + Hexadecanoate (n-C16:0) + Malonyl-CoA + 3 NADPH + O2 -> CO2 + CoA + 3 H2O + 3 NADP+ + Octadecenoate (n-C18:1)  (cytosol)

5. PLIPA1E180, EC 3.1.1.32
   H2O + Phosphatidylethanolamine (dioctadecanoyl, n-C18:0) -> 2-Acyl-sn-glycero-3-phosphoethanolamine (n-C18:0) + H+ + Octadecanoate (n-C18:0)  (cytosol)

Subsystem: Fatty Acid Metabolism